1,6-anhydro-N-acetylmuramate degradation in Teredinibacter turnerae T7901

Class: Amino-sugar metabolism. Proteins placed by automatic annotation (unreviewed entries).

Member: anhydro-N-acetylmuramic acid kinase (EC 2.7.1.170). Genes: anmK (TERTU_0682, C5BNV2)
  1,6-anhydro-N-acetyl-beta-muramate + ATP + H2O = N-acetyl-D-muramate 6-phosphate + ADP + H(+) [RHEA:24952]
